Organism: Nonomuraea rubra. Proteins placed by automatic annotation (unreviewed entries).

Other members. Genes: pafA (HD593_000626, A0A7X0NLY2), prcB (HD593_003963, A0A7X0NT56), pup (HD593_003957, A0A7X0NT68), prcA (HD593_003964, A0A7X0NTF5), pafA (HD593_003966, A0A7X0NTJ4)

Pathway: proteasomal Pup-dependent pathway (protein degradation) in Nonomuraea rubra.
